Gluconeogenesis in Photobacterium profundum SS9

Class: Carbohydrate biosynthesis. Proteins placed by automatic annotation (unreviewed entries).

Member: pyruvate, water dikinase (EC 2.7.9.2). Genes: STM1349 (PBPRA1751, Q6LRB8)
  pyruvate + ATP + H2O = phosphoenolpyruvate + AMP + phosphate + 2 H(+) [RHEA:11364]
Member: triose-phosphate isomerase (EC 5.3.1.1). Genes: tpiA (PBPRA0235, Q6LVK1)
  D-glyceraldehyde 3-phosphate = dihydroxyacetone phosphate [RHEA:18585]
